Organism: Tarenaya hassleriana
Source: MapMan bin assignment (PLAZA 5.0)

Genes assigned to this bin (2):
- THA.LOC104820061
- THA.LOC104814548

MapMan bin: Cell cycle organisation > cytokinesis > preprophase microtubule organization > microtubule orientation regulator (CLASP)
Identifier: 13.4.1.4
Parent bin: Cell cycle organisation > cytokinesis > preprophase microtubule organization
